Organism: Pelodictyon phaeoclathratiforme BU-1. Proteins placed by automatic annotation (unreviewed entries).

Member: tRNA-guanosine(34) preQ1 transglycosylase (EC 2.4.2.29). Genes: tgt (Ppha_1756, B4SBD4)
  7-aminomethyl-7-carbaguanine + guanosine(34) in tRNA = 7-aminomethyl-7-carbaguanosine(34) in tRNA + guanine [RHEA:24104]
Member: S-adenosylmethionine:tRNA ribosyltransferase-isomerase (EC 2.4.99.17). Genes: queA (Ppha_1614, B4SAG6)
  7-aminomethyl-7-carbaguanosine(34) in tRNA + S-adenosyl-L-methionine = epoxyqueuosine(34) in tRNA + adenine + L-methionine + 2 H(+) [RHEA:32155]

Pathway: tRNA-queuosine biosynthesis (trna modification) in Pelodictyon phaeoclathratiforme BU-1.
